Organism: Sequoiadendron giganteum
Source: MapMan bin assignment (PLAZA 5.0)

Genes assigned to this bin (3):
- SEGI_30642
- SEGI_19397
- SEGI_27109

MapMan bin: Cell cycle organisation > mitosis and meiosis > meiotic recombination > DNA strand exchange > DMC1-recruitment protein (BRCA2)
Identifier: 13.3.5.4.2
Parent bin: Cell cycle organisation > mitosis and meiosis > meiotic recombination > DNA strand exchange
